AMP biosynthesis via salvage pathway in Leptospira weilii serovar Ranarum str. ICFT

Class: Purine metabolism. Proteins placed by automatic annotation (unreviewed entries).

Sub-pathway: AMP from ADP
Step 1 of 1: adenylate kinase (EC 2.7.4.3). Genes: adk (LEP1GSC060_0715, N1WDF2)
  AMP + ATP = 2 ADP [RHEA:12973]

Sub-pathway: AMP from adenine
Step 1 of 1: adenine phosphoribosyltransferase (EC 2.4.2.7). Genes: apt (LEP1GSC060_3912, N1WMS4)
  AMP + diphosphate = 5-phospho-alpha-D-ribose 1-diphosphate + adenine [RHEA:16609]
